Tetrahydrofolate interconversion in Salipaludibacillus keqinensis

Class: One-carbon metabolism. Proteins placed by automatic annotation (unreviewed entries).

Member: glycine hydroxymethyltransferase (EC 2.1.2.1). Genes: glyA (CR194_12520, A0A323TCI0)
  (6R)-5,10-methylene-5,6,7,8-tetrahydrofolate + glycine + H2O = (6S)-5,6,7,8-tetrahydrofolate + L-serine [RHEA:15481]
Member: formate--tetrahydrofolate ligase (EC 6.3.4.3). Genes: fhs (CR194_02810, A0A323TIW2)
  (6S)-5,6,7,8-tetrahydrofolate + formate + ATP = (6R)-10-formyltetrahydrofolate + ADP + phosphate [RHEA:20221]
Member: methylenetetrahydrofolate dehydrogenase (NADP(+)) (EC 1.5.1.5); methenyltetrahydrofolate cyclohydrolase (EC 3.5.4.9). Genes: folD (CR194_02145, A0A323TJU6)
  (6R)-5,10-methylene-5,6,7,8-tetrahydrofolate + NADP(+) = (6R)-5,10-methenyltetrahydrofolate + NADPH [RHEA:22812]
  (6R)-5,10-methenyltetrahydrofolate + H2O = (6R)-10-formyltetrahydrofolate + H(+) [RHEA:23700]
Other members. Genes: CR194_17705 (A0A323TAG1)
